# Propanoate metabolism - Corynebacterium resistens
KEGG pathway crd00640
Organism: Corynebacterium resistens (Prokaryotes > Bacteria > Actinomycetota > Corynebacterium)
Derived from the reference map by orthology, which does not show that the pathway is active here.
Class: Metabolism > Carbohydrate metabolism

## Reactions
Propanoyl-CoA <=> Propenoyl-CoA. Propanoyl-CoA + Oxygen <=> Propenoyl-CoA + Hydrogen peroxide (R12356, EC 1.3.3.6). Catalysed by acyl-CoA oxidase: acx (CRES_1991).
Propenoyl-CoA <=> 3-Hydroxypropionyl-CoA. 3-Hydroxypropionyl-CoA <=> Propenoyl-CoA + H2O (R03045, EC 4.2.1.17). Catalysed by enoyl-CoA hydratase: echA2 (CRES_0096); 3-hydroxyacyl-CoA dehydrogenase / enoyl-CoA hydratase / 3-hydroxybutyryl-CoA epimerase: fadB1 (CRES_0562).
Propanoyl-CoA => (S)-Methylmalonyl-CoA. ATP + Propanoyl-CoA + HCO3- <=> ADP + Orthophosphate + (S)-Methylmalonyl-CoA (R01859, EC 6.4.1.3). Catalysed by acetyl-CoA/propionyl-CoA/long-chain acyl-CoA carboxylase, biotin carboxylase, biotin carboxyl carrier protein: accBC3 (CRES_0734), accBC2 (CRES_1759); propionyl-CoA/long-chain acyl-CoA carboxylase carboxyl transferase subunit: accD2 (CRES_1752).
Oxaloacetate + Propanoyl-CoA <=> 2-Methylcitrate. 2-Methylcitrate + CoA <=> Propanoyl-CoA + Oxaloacetate + H2O (R00931, EC 2.3.3.5). Catalysed by 2-methylcitrate synthase: prpC (CRES_1755).
2-Methylcitrate => (Z)-But-2-ene-1,2,3-tricarboxylate. 2-Methylcitrate <=> (Z)-But-2-ene-1,2,3-tricarboxylate + H2O (R04424, EC 4.2.1.79). Catalysed by 2-methylcitrate dehydratase: prpD (CRES_1756).
(Z)-But-2-ene-1,2,3-tricarboxylate <=> (2S,3R)-3-Hydroxybutane-1,2,3-tricarboxylate. (2S,3R)-3-Hydroxybutane-1,2,3-tricarboxylate <=> (Z)-But-2-ene-1,2,3-tricarboxylate + H2O (R04425, EC 4.2.1.99). Catalysed by aconitate hydratase A / 2-methylisocitrate dehydratase: acn (CRES_1051).
(2S,3R)-3-Hydroxybutane-1,2,3-tricarboxylate <=> Succinate. (2S,3R)-3-Hydroxybutane-1,2,3-tricarboxylate <=> Pyruvate + Succinate (R00409, EC 4.1.3.30). Catalysed by isocitrate/methylisocitrate lyase: aceA (CRES_1979).
Propanoyl phosphate <=> Propanoyl-CoA. Propanoyl-CoA + Orthophosphate <=> Propanoyl phosphate + CoA (R00921, EC 2.3.1.8). Catalysed by phosphate acetyltransferase: pta (CRES_0148).
Enzyme N6-(dihydrolipoyl)lysine => Enzyme N6-(lipoyl)lysine. Enzyme N6-(dihydrolipoyl)lysine + NAD+ <=> Enzyme N6-(lipoyl)lysine + NADH + H+ (R07618, EC 1.8.1.4). Catalysed by dihydrolipoyl dehydrogenase: lpd (CRES_1982).
Propanoate <=> Propanoyl phosphate. ATP + Propanoate <=> ADP + Propanoyl phosphate (R01353, EC 2.7.2.1). Catalysed by acetate kinase: ack (CRES_0149).
Acetyl-CoA => Malonyl-CoA. ATP + Acetyl-CoA + HCO3- <=> ADP + Orthophosphate + Malonyl-CoA (R00742, EC 6.4.1.2). Catalysed by acetyl-CoA/propionyl-CoA/long-chain acyl-CoA carboxylase, biotin carboxylase, biotin carboxyl carrier protein: accBC3, accBC2.
Succinate <=> Succinyl-CoA. ATP + Succinate + CoA <=> ADP + Orthophosphate + Succinyl-CoA (R00405, EC 6.2.1.5). Catalysed by succinyl-CoA synthetase alpha subunit: sucD (CRES_1784); succinyl-CoA synthetase beta subunit: sucC (CRES_1785).
2-Hydroxybutanoic acid <=> 2-Oxobutanoate. 2-Hydroxybutanoic acid + NAD+ <=> 2-Oxobutanoate + NADH + H+ (R01000, EC 1.1.1.27). Catalysed by L-lactate dehydrogenase: ldh (CRES_0511).

## Modules complete in this genome
Methylcitrate cycle (M00982)
